# Phosphonate and phosphinate metabolism - Nematolebias whitei (Rio pearlfish)
KEGG pathway nwh00440
Organism: Nematolebias whitei (Rio pearlfish) (Eukaryotes > Animals > Fishes > other Teleostei)
Genes are placed on KEGG's reference pathway by orthology. The organism may not use every step.
Class: Metabolism > Metabolism of other amino acids

## Reactions
- 2-Aminoethylphosphonate => CMP-2-aminoethylphosphonate. CTP + 2-Aminoethylphosphonate <=> Diphosphate + CMP-2-aminoethylphosphonate (R04247, EC 2.7.7.14). Catalysed by ethanolamine-phosphate cytidylyltransferase: 119421659, pcyt2 (119422821).
- CMP-2-aminoethylphosphonate => Diacylglyceryl-2-aminoethylphosphonate. CMP-2-aminoethylphosphonate + 1,2-Diacyl-sn-glycerol <=> CMP + Diacylglyceryl-2-aminoethylphosphonate (R04920, EC 2.7.8.1). Catalysed by ethanolaminephosphotransferase: selenoi (119418066); choline/ethanolamine phosphotransferase: cept1b (119412645).
- N-Trimethyl-2-aminoethylphosphonate => CMP-N-trimethyl-2-aminoethylphosphonate. CTP + N-Trimethyl-2-aminoethylphosphonate <=> Diphosphate + CMP-N-trimethyl-2-aminoethylphosphonate (R02590, EC 2.7.7.15). Catalysed by choline-phosphate cytidylyltransferase: pcyt1aa (119414641), pcyt1bb (119420059), 119429364, 119429365.
- CMP-N-trimethyl-2-aminoethylphosphonate => Diacylglyceryl-N-trimethyl-2-aminoethylphosphonate. CMP-N-trimethyl-2-aminoethylphosphonate + 1,2-Diacyl-sn-glycerol <=> CMP + Diacylglyceryl-N-trimethyl-2-aminoethylphosphonate (R04922, EC 2.7.8.2). Catalysed by diacylglycerol cholinephosphotransferase: chpt1 (119428398); choline/ethanolamine phosphotransferase: cept1b.
